EMBL GEMs Anaeroarcus burkinensis DSM 6283, a genome-scale metabolic model of Anaeroarcus burkinensis DSM 6283: subsystems with one or two reactions
The model file names no subsystems; reactions are grouped by the subsystem or pathway that their identifiers have in BiGG, VMH, KEGG or MetaCyc, so a group may be only a fragment of its pathway.

Aromatic Acid Breakdown
- H+ [periplasm] + 3 Hydroxyphenylacetic acid [periplasm] -> H+ [cytosol] + 3 Hydroxyphenylacetic acid [cytosol]. HPA permease, encoded by WP_051296693.1 or WP_051296733.1.
- H+ + NADH + O2 + 3 Hydroxyphenylacetic acid -> H2O + NAD+ + 3-4-Dihydroxyphenylacetate in the cytosol. HPA monooxygenase (EC 1.14.14.9), no gene assigned.

Aminosugars metabolism
- N-Acetyl-D-glucosamine 6-phosphate <-> N-Acetyl-D-glucosamine 1-phosphate in the cytosol. Phosphoacetylglucosamine mutase (EC 5.4.2.3), encoded by WP_027936973.1.

Carbohydrate Metabolism
- (S)-2-Acetolactate + H+ -> CO2 + R Acetoin in the cytosol. Acetolactate decarboxylase (EC 4.1.1.5), encoded by WP_027938588.1.

Vitamins & Cofactor Biosynthesis
- Acyl carrier protein + H2O -> Apoprotein + H+ + Pantetheine 4'-phosphate in the cytosol. [acyl-carrier-protein] phosphodiesterase (EC 3.1.4.14), encoded by WP_027937633.1.

Alternate Carbon, Butanediol Metabolism
- CoA + NAD+ + R Acetoin -> Acetaldehyde + Acetyl-CoA + H+ + NADH in the cytosol. Acetoin dehydrogenase, no gene assigned.

Nucleotides
- DAMP + DATP <-> 2 DADP in the cytosol. Adenylate kinase (d form), encoded by WP_018703349.1.

Stickland Reaction
- 2-Oxoglutarate + D-Alanine <-> D-Glutamate + Pyruvate in the cytosol. D-alanine transaminase (EC 2.6.1.21), encoded by WP_027936735.1.

Redox Metabolism
- Hydrogen peroxide + Methanol -> Formaldehyde + 2 H2O in the cytosol. Peroxidase (multiple substrates) (EC 1.11.1.7), no gene assigned.
- Formaldehyde + H2O + NAD+ -> Formate + 2 H+ + NADH in the cytosol. Aldehyde dehydrogenase  formaldehyde  NAD (EC 1.2.1.46), encoded by WP_027937287.1.

Tryptophan metabolism
- H2O + NAD+ + Indole 3 acetaldehyde -> 2 H+ + NADH + Indole 3 acetate in the cytosol. Aldehyde dehydrogenase (indole-3-acetaldehyde, NAD) (EC 1.2.1.3), no gene assigned.
- 2-Oxoglutarate + L-Tryptophan <-> L-Glutamate + Indolepyruvate in the cytosol. Tryptophan transaminase (EC 2.6.1.27), encoded by WP_018702600.1 or WP_027937492.1 or WP_027938077.1 or WP_027938200.1 or WP_037350450.1 or WP_051296594.1.

Phenylalanine, tyrosine and tryptophan biosynthesis
- Chorismate + Ammonium -> Anthranilate + H+ + H2O + Pyruvate in the cytosol. Anthranilate synthase 2 (EC 4.1.3.27), encoded by WP_027937266.1 and WP_027937267.1.

ATP-driven transport
- ATP [cytosol] + H2O [cytosol] + L-Arginine [extracellular space] -> ADP [cytosol] + L-Arginine [cytosol] + H+ [cytosol] + Phosphate [cytosol]. L-arginine transport via ABC system (EC 3.6.3.21), encoded by WP_018701912.1 and WP_027937901.1 and WP_027938069.1.
- ATP [cytosol] + H2O [cytosol] + L-Threonine [extracellular space] -> ADP [cytosol] + H+ [cytosol] + Phosphate [cytosol] + L-Threonine [cytosol]. L-threonine transport via ABC system, encoded by WP_018702032.1 and WP_018702033.1 and WP_018702035.1 and WP_018702037.1 and WP_026319316.1.

Alternate Carbon and Nitrogen source, Amines and Polyamines Metabolism
- Betaine aldehyde + H2O + NADP+ -> Glycine betaine + 2 H+ + NADPH in the cytosol. Betaine-aldehyde dehydrogenase (EC 1.2.1.8), no gene assigned.

Other Amino Acid Metabolism
- Choline + NAD+ -> Betaine aldehyde + H+ + NADH in the cytosol. Choline dehydrogenase (EC 1.1.1.1), encoded by WP_027937195.1.
- D-Alanine + H2O + O2 -> Hydrogen peroxide + Ammonium + Pyruvate in the cytosol. D amino acid oxidase (EC 1.4.3.3), encoded by WP_018701951.1.

Other function
- Choline + FAD -> Betaine aldehyde + FADH2 in the cytosol. Choline dehydrogenase  FAD dependent (EC 1.1.99.1), encoded by WP_027937680.1.

Secondary transporters
- 2-Dehydro-3-deoxy-D-gluconate [extracellular space] + H+ [extracellular space] <-> 2-Dehydro-3-deoxy-D-gluconate [cytosol] + H+ [cytosol]. 2-dehydro-3-deoxy-D-gluconate transport via proton symport, reversible, encoded by WP_018701926.1.

Fatty Acid Metabolism
- H+ + NADPH + O2 + Palmitoyl-CoA (n-C16:0CoA) -> 2 H2O + Hexadecenoyl-CoA (n-C16:1CoA) + NADP+ in the cytosol. Palmitoyl CoA desaturase  n C160CoA   n C161CoA (EC 1.14.19.1), no gene assigned.
- ATP + 8 CoA + 6 FAD + 7 H2O + Hexadecenoate (n-C16:1) + 7 NAD+ -> 8 Acetyl-CoA + AMP + 6 FADH2 + 7 H+ + 7 NADH + Diphosphate in the cytosol. FAO11, no gene assigned.

Polyprenyl Metabolism
- Farnesyl diphosphate + 7 Isopentenyl diphosphate -> 7 Diphosphate + All trans Decaprenyl diphosphate in the cytosol. Decaprenyl synthase (EC 2.5.1.91), encoded by WP_027937569.1.
- Isopentenyl diphosphate + All trans Decaprenyl diphosphate -> Diphosphate + Undecaprenyl diphosphate in the cytosol. Undecaprenyl-diphosphate synthase, encoded by WP_027937569.1.

Pyrimidine catabolism
- 5,6-dihydrouracil + NADP+ <-> H+ + NADPH + Uracil in the cytosol. Dihydrouracil dehydrogenase (NADP) (EC 1.3.1.2), encoded by WP_027937247.1.

Fructose and mannose metabolism
- D-Fructose 1-phosphate <-> Dihydroxyacetone phosphate + D-Glyceraldehyde in the cytosol. D Fructose 1 phosphate D glyceraldehyde 3 phosphate lyase (EC 4.1.2.13), encoded by WP_018704317.1.
- GTP + H+ + D-Mannose 1-phosphate -> GDP-D-mannose + Diphosphate in the cytosol. Mannose 1 phosphate guanylyltransferase (EC 2.7.7.13), encoded by WP_027937105.1.

Photosynthesis
- H+ + NADP+ + 2 Reduced ferredoxin <-> NADPH + 2 Oxidized ferredoxin in the cytosol. Ferredoxin---NADP+ reductase (EC 1.18.1.2), no gene assigned.
- H+ + NADPH + 0.5 O2 -> H2O + NADP+ in the cytosol. Mehler reaction (EC 1.6.3.2), encoded by WP_018701711.1.

Respiratory chain
- NADP+ + Reduced ferredoxin <-> H+ + NADPH + Oxidized ferredoxin in the cytosol. FRDO (EC 1.18.1.2), no gene assigned.

Galactose metabolism
- Alpha-D-Galactose 1-phosphate + H+ + UTP <-> Diphosphate + UDPgalactose in the cytosol. Galactose 1 phosphate uridylyltransferase (EC 2.7.7.64), encoded by WP_027938634.1.

Glutathione metabolism
- 2 Reduced glutathione + Hydrogen peroxide -> Oxidized glutathione + 2 H2O in the cytosol. Glutathione peridoxase (EC 1.11.1.9), encoded by WP_027937223.1.

Nitrite metabolism
- 2 H+ + NADH + Hydroxylamine -> H2O + NAD+ + Ammonium in the cytosol. Hydroxylamine reductase (EC 1.7.99.1), encoded by WP_027936907.1.

Terpenoid backbone biosynthesis
- Hydroxymethylglutaryl CoA -> Acetoacetate + Acetyl-CoA in the cytosol. Hydroxymethylglutaryl-CoA lyase (EC 4.1.3.4), encoded by WP_027937305.1.

Glycine, serine, alanine, and threonine metabolism
- L-Homoserine + NAD+ <-> L-Aspartate 4-semialdehyde + H+ + NADH in the cytosol. HSDx (EC 1.1.1.3), encoded by WP_018704315.1.
- L-Threonine -> Acetaldehyde + Glycine in the cytosol. Threonine aldolase (EC 4.1.2.5), encoded by WP_027938439.1.

Anaplerotic Pathway
- Menaquinol 8 + 2 Pyruvate + Dihydrolipoyl carrier protein LarG <-> 2 D-Lactate + Menaquinone 8 + Lipoyl carrier protein LarG in the cytosol. Lactate dehydrogenase, encoded by WP_018702403.1 and WP_027936843.1 and WP_051296685.1.

Glycine, serine and threonine metabolism
- NAD+ + Dihydrolipoyl carrier protein LarG -> H+ + NADH + Lipoyl carrier protein LarG in the cytosol. Dihydrolipoamide dehydrogenase, encoded by WP_027937811.1 and WP_051296685.1.

Starch and sucrose metabolism
- H2O + Maltose -> 2 D-Glucose in the cytosol. Alpha glucosidase (EC 3.2.1.20), encoded by WP_037351467.1.

Biomass and maintenance functions
- ATP + H2O -> ADP + H+ + Phosphate in the cytosol. Nucleoside-triphosphatase (ATP) (EC 3.6.4.9), encoded by WP_018702496.1 or WP_027938334.1 or WP_051296542.1.
- ATP + H2O -> ADP + H+ + Phosphate in the cytosol. ATP maintenance requirement (EC 3.6.1.15, 3.6.1.3, 3.6.1.5), spontaneous (no gene).

Nitrate Reduction Pathway
- 5 H+ + Nitrite + 2 Ferredoxin (reduced form 4:2) -> H2O + 2 Ferredoxin (oxidized form 4:2) + Hydroxylamine in the cytosol. Nitrite Reductase (hydroxylamine forming), no gene assigned.

Photorespiration/Glyoxylate Degredation
- H+ + Oxalate -> CO2 + Formate in the cytosol. Oxalate decarboxylase (EC 4.1.1.2), encoded by WP_027937634.1.

Gluconeogenesis
- H+ + Pyruvate + Lipoamide -> CO2 + S-Acetyldihydrolipoamide in the cytosol. Pyruvate dehydrogenase (lipoamide) (EC 1.2.4.1), encoded by WP_027938280.1.
- CoA + S-Acetyldihydrolipoamide <-> Acetyl-CoA + Dihydrolipoamide in the cytosol. Pyruvate dehydrogenase (dihydrolipoamide) reversible (EC 2.3.1.12), no gene assigned.

Respiration
- ATP + Diphosphate -> ADP + Inorganic triphosphate in the cytosol. Polyphosphate kinase, encoded by WP_027936926.1 or WP_027938058.1.
- ATP + Phosphate -> ADP + Diphosphate in the cytosol. Polyphosphate kinase, encoded by WP_027938058.1.

Nucleotides and nucleic acids
- ATP + 2-(Formamido)-N1-(5-phospho-D-ribosyl)acetamidine -> ADP + 5-amino-1-(5-phospho-D-ribosyl)imidazole + H+ + Phosphate in the cytosol. Phosphoribosylaminoimidazole synthetase (EC 6.3.3.1), encoded by WP_018702990.1.
- 2 H2O + O2 + Urate -> Allantoin + CO2 + Hydrogen peroxide in the cytosol. Uricase (EC 1.7.3.3), no gene assigned.

Vitamin B6 metabolism
- O2 + Pyridoxine -> Hydrogen peroxide + Pyridoxal in the cytosol. Pyridoxine oxidase (EC 1.4.3.5), encoded by WP_081411330.1.

Raffinose Metabolism
- H2O + Raffinose -> D-Fructose + Melibiose in the cytosol. Raffinose hydrolyzing enzyme (EC 3.2.1.26), encoded by WP_027937606.1.

Pentose and glucuronate interconversions
- ATP + D-Ribulose -> ADP + H+ + D-Ribulose 5-phosphate in the cytosol. RBK Dr (EC 2.7.1.16, 2.7.1.47), no gene assigned.

Glycogen and sucrose metabolism
- H2O + Sucrose 6-phosphate -> Phosphate + Sucrose in the cytosol. Sucrose-phosphate phosphatase (EC 3.1.3.24), no gene assigned.

Alanine, aspartate and glutamate metabolism
- Pyruvate + L-Serine <-> L-Alanine + Hydroxypyruvate in the cytosol. Serine-pyruvate aminotransferase (EC 2.6.1.51), no gene assigned.

Oxidoreduction of electron transfer metabolites
- H+ + NADPH + Succinyl-CoA <-> CoA + NADP+ + Succinic semialdehyde in the cytosol. Succinyl-coA reductase (NADPH) (EC 1.2.1.76), encoded by WP_027937287.1.

SUCC transport
- ATP [cytosol] + H2O [cytosol] + Succinate [extracellular space] -> ADP [cytosol] + H+ [cytosol] + Phosphate [cytosol] + Succinate [cytosol]. Succinate transport via ABC system, encoded by WP_027938449.1.

FUM transport
- Succinate [cytosol] + Fumarate [extracellular space] <-> Fumarate [cytosol] + Succinate [extracellular space]. Succinate:fumarate antiporter, encoded by WP_027937919.1 or WP_027938420.1.

Lipopolysaccharide biosynthesis
- DTDP-L-rhamnose + NADP+ <-> DTDP-4-dehydro-6-deoxy-L-mannose + H+ + NADPH in the cytosol. DTDP-4-dehydrorhamnose reductase (EC 1.1.1.133), encoded by WP_027937128.1.

Thiamine metabolism
- H2O + Thiamin -> 4-Amino-5-hydroxymethyl-2-methylpyrimidine + 4-Methyl-5-(2-hydroxyethyl)-thiazole + H+ in the cytosol. Thiaminase (EC 3.5.99.2), no gene assigned.

Aminosugar metabolism
- H2O + UDP-N-acetyl-D-glucosamine -> N-Acetyl-D-mannosamine + H+ + UDP in the cytosol. UDP-N-acetyl-D-glucosamine 2-epimerase (Hydrolysis) (EC 5.1.3.7), encoded by WP_027937039.1.